# Cell cycle organisation > organellar DNA replication > DNA recombination > recombination mediator (Whirly)

Organism: Allium sativum
Source: MapMan bin assignment (PLAZA 5.0)

Genes assigned to this bin (3):
- Asa5G05345
- Asa7G01402
- Asa5G00692

Identifier: 13.5.7.1
Parent bin: Cell cycle organisation > organellar DNA replication > DNA recombination
